Malonyl-CoA biosynthesis in Actinomyces respiraculi

Class: Lipid metabolism. Proteins placed by automatic annotation (unreviewed entries).

Other members. Genes: ID810_02085 (A0A7T0LLF5)
